Organism: Thiomonas intermedia ATCC 15466, genome GCF_002028405.1 (Betaproteobacteria); 6 of 7 orthologous groups of one pathway present.

- SsuD, Pyrimidine monooxygenase RutA (COG2141; EC 1.14.99.46): BVH73_RS15300 (WP_079420162.1, 332 aa)
- PncA, Ureidoacrylate amidohydrolase (COG1335; EC 3.5.1.110): BVH73_RS00040 (WP_079414977.1, 181 aa), BVH73_RS05395 (WP_079416771.1, 189 aa), BVH73_RS08310 (WP_079417745.1, 226 aa), BVH73_RS08315 (WP_079417747.1, 237 aa)
- RidA, Enamine deaminase RidA (COG0251; EC 3.5.99.10): BVH73_RS02915 (WP_079415933.1, 150 aa), BVH73_RS12090 (WP_245800335.1, 350 aa), BVH73_RS15295 (WP_079420160.1, 122 aa)
- NfnB, Malonic semialdehyde reductase (COG0778; EC 1.1.1.298): BVH73_RS01250 (WP_079420212.1, 233 aa), BVH73_RS02820 (WP_079415899.1, 243 aa), BVH73_RS08415 (WP_079417796.1, 198 aa), BVH73_RS12430 (WP_079420610.1, 196 aa)
- YdfG, 3-hydroxy acid dehydrogenase (COG4221; 1.1.1.298;EC 1.1.1.381): BVH73_RS07325 (WP_079417457.1, 254 aa), BVH73_RS10895 (WP_079418594.1, 253 aa)
- UraA, Xanthine/uracil permease (COG2233): BVH73_RS12180 (WP_079419031.1, 479 aa), BVH73_RS12570 (WP_079419163.1, 427 aa)
Not found in this genome: RutF (COG1853)

Pathway or system: Pyrimidine degradation.
